Fatty acid biosynthesis in Aspergillus oryzae RIB40

Class: Lipid metabolism. Proteins placed by automatic annotation (unreviewed entries).

Member: very-long-chain (3R)-3-hydroxyacyl-CoA dehydratase (EC 4.2.1.134). Genes: AO090003001195 (Q2UJI8), AO090005001257 (Q2UQG6)
  a very-long-chain (3R)-3-hydroxyacyl-CoA = a very-long-chain (2E)-enoyl-CoA + H2O [RHEA:45812]
